Inositol phosphate metabolism - Streptomyces hawaiiensis
KEGG pathway shaw00562
Organism: Streptomyces hawaiiensis (Prokaryotes > Bacteria > Actinomycetota > Streptomyces)
Genes are placed on KEGG's reference pathway by orthology. The organism may not use every step.
Only part of this genome's gene assignments is listed here.
Class: Metabolism > Carbohydrate metabolism

[Reactions]
* 1D-myo-Inositol 3-phosphate => myo-Inositol. 1D-myo-Inositol 3-phosphate + H2O <=> myo-Inositol + Orthophosphate (R01187, EC 3.1.3.25). Catalysed by myo-inositol-1(or 4)-monophosphatase: CEB94_04035.
* 1-Phosphatidyl-D-myo-inositol => Inositol 1-phosphate. 1-Phosphatidyl-D-myo-inositol + H2O <=> Inositol 1-phosphate + 1,2-Diacyl-sn-glycerol (R03332, EC 3.1.4.3). Catalysed by phospholipase C: CEB94_35220.
* Inositol 1-phosphate => myo-Inositol. Inositol 1-phosphate + H2O <=> myo-Inositol + Orthophosphate (R01185, EC 3.1.3.25). Catalysed by myo-inositol-1(or 4)-monophosphatase: CEB94_04035.
* 3D-3,5/4-Trihydroxycyclohexane-1,2-dione => 5-Deoxy-D-glucuronate. 3D-3,5/4-Trihydroxycyclohexane-1,2-dione + H2O <=> 5-Deoxy-D-glucuronate (R08603, EC 3.7.1.22). Catalysed by 3D-(3,5/4)-trihydroxycyclohexane-1,2-dione acylhydrolase (decyclizing): iolD (CEB94_14960), iolD (CEB94_35940).
* 5-Deoxy-D-glucuronate <=> 2-Deoxy-5-keto-D-gluconic acid (R08503, EC 5.3.1.30). Catalysed by 5-deoxy-glucuronate isomerase: iolB (CEB94_35945).
* 2-Deoxy-5-keto-D-gluconic acid => 2-Deoxy-5-keto-D-gluconic acid 6-phosphate. 2-Deoxy-5-keto-D-gluconic acid + ATP <=> 2-Deoxy-5-keto-D-gluconic acid 6-phosphate + ADP (R05661, EC 2.7.1.92). Catalysed by 5-dehydro-2-deoxygluconokinase: iolC (CEB94_14975), iolC (CEB94_35955).
* 3-Oxopropanoate => Acetyl-CoA. 3-Oxopropanoate + CoA + NAD+ <=> Acetyl-CoA + CO2 + NADH + H+ (R00705, EC 1.2.1.18, 1.2.1.27). Catalysed by malonate-semialdehyde dehydrogenase (acetylating) / methylmalonate-semialdehyde dehydrogenase: mmsA (CEB94_14955), mmsA (CEB94_35935).
* 3-Oxopropanoate => Acetyl-CoA. 3-Oxopropanoate + CoA + NADP+ <=> Acetyl-CoA + CO2 + NADPH + H+ (R00706, EC 1.2.1.18). Catalysed by malonate-semialdehyde dehydrogenase (acetylating) / methylmalonate-semialdehyde dehydrogenase: mmsA.
* myo-Inositol 4-phosphate => myo-Inositol. myo-Inositol 4-phosphate + H2O <=> myo-Inositol + Orthophosphate (R01186, EC 3.1.3.25). Catalysed by myo-inositol-1(or 4)-monophosphatase: CEB94_04035.
